A pathway in Gallus gallus.

How the pathway is wired (the order is not curated; it follows the arrows of the diagram):
1. ALK is required for SHC1 (PMID 15982921, 17112607)
2. ALK is required for GAREM2 (PMID 15982921, 17112607)
3. GAREM2 stimulates (SOS2, SOS1) (PMID 17112607, 25323927)
4. GDP => GTP (requires (SOS2, SOS1); PMID 25323927, 17540168, 17112607, 29610148)
5. KRAS stimulates RAF1 (PMID 25907612, 15664191)
6. KRAS stimulates BRAF (stimulated by KSR1; PMID 25907612, 15664191, 29433126)
7. (RAF1, BRAF) stimulates (MAP2K2, MAP2K1) (PMID 17112607, 18668205, 25907612)
8. (MAP2K2, MAP2K1) stimulates MAPK3 (PMID 17112607, 18668205, 25907612)
9. MAPK3 -| GAREM2
10. MAPK3 -| BRAF (PMID 15664191, 19933846)
11. MAPK3 stimulates MAPK3 [nucleus] (PMID 17112607, 18668205)
12. MAPK3 [nucleus] stimulates (ELK1, FOS, MYC, JUN) (PMID 17112607, 18668205)

Members (15): KSR1, MAP2K2, FOS, MYC, JUN, RAF1, KRAS, MAP2K1, SOS2, MAPK3, ALK, SHC1, BRAF, SOS1, GAREM2

Compounds: GTP, GDP

This is the pathway: MAPK pathway in congenital thyroid cancer
Gallus gallus pathway, WikiPathways WP4928
This pathway was inferred from Homo sapiens pathway WP4928.gpml (WP4928_r134862) with a 82.0% conversion rate.
Classified as: thyroid cancer pathway; altered Erk5 MAPK signaling pathway; thyroid gland cancer

The MAPK pathway involved in the progression of different diseases such as diabetes, developmental abnormalities and cancer since it has a essential role in the regulation a wide variety of cellular processes such as proliferation, differentiation and apoptosis. consequently, dysregulation of MAPK pathway leads to the occurrence of the related disease

Diagram labels: Nucleus; Cytoplasm
Notes on components:
- KRAS: RAS protein has three isoforms ( K,N and H RAS). the isoforms differ in ability of activating RAF protein, the isoform which is responsable the most of activating of Raf protein is Kras> also, HRAS has the ability of activating the RAF proteins but less efficiently than KRAS. (PMID: 9727023)
- MAPK3: Also known as ERK
Literature for components:
- KSR1: PMID 29433126
- KRAS: PMID 17540175, 21924373, 3283542, 22589270, 9727023, 11278702, 3283656, 10468914, 12866375, 26878173, 10951588, 16785999, 25323927
- MAP2K1: PMID 15781663
- SOS2: PMID 17112607
- MAPK3: PMID 19933846, 15781663
- ALK: PMID 17112607, 15982921, 12114746, 10646883, 11278720
- SHC1: PMID 15982921
- BRAF: PMID 25907612, 19933846, 14602780, 12670889, 15781663, 28323937
- SOS1: PMID 17112607
- GAREM2: PMID 15982921
References:
- Yan J et al. (1998) Ras isoforms vary in their ability to activate Raf-1 and phosphoinositide 3-kinase. J Biol Chem. PMID 9727023
- Bos JL et al. (2007) GEFs and GAPs: critical elements in the control of small G proteins. Cell. PMID 17540168
- Huleihel M et al. (1986) Characterization of murine A-raf, a new oncogene related to the v-raf oncogene. Mol Cell Biol. PMID 3491291
- Nikiforov YE (2002) RET/PTC rearrangement in thyroid tumors. Endocr Pathol. PMID 12114746
- Ritt DA et al. (2010) Impact of feedback phosphorylation and Raf heterodimerization on normal and mutant B-Raf signaling. Mol Cell Biol. PMID 19933846
- Santoro M et al. (2000) Gene rearrangement and Chernobyl related thyroid cancers. Br J Cancer. PMID 10646883
- Nikiforova MN et al. (2003) BRAF mutations in thyroid tumors are restricted to papillary carcinomas and anaplastic or poorly differentiated carcinomas arising from papillary carcinomas. J Clin Endocrinol Metab. PMID 14602780
- Stoica GE et al. (2001) Identification of anaplastic lymphoma kinase as a receptor for the growth factor pleiotrophin. J Biol Chem. PMID 11278720
- Kimura ET et al. (2003) High prevalence of BRAF mutations in thyroid cancer: genetic evidence for constitutive activation of the RET/PTC-RAS-BRAF signaling pathway in papillary thyroid carcinoma. Cancer Res. PMID 12670889
- Cox AD et al. (2014) Drugging the undruggable RAS: Mission possible? Nat Rev Drug Discov. PMID 25323927
- Suárez HG et al. (1988) Detection of activated ras oncogenes in human thyroid carcinomas. Oncogene. PMID 3283656
- Arighi E et al. (2005) RET tyrosine kinase signaling in development and cancer. Cytokine Growth Factor Rev. PMID 15982921
- Bandaru P et al. (2019) The Interdependent Activation of Son-of-Sevenless and Ras. Cold Spring Harb Perspect Med. PMID 29610148
- Zhu Z et al. (2003) Molecular profile and clinical-pathologic features of the follicular variant of papillary thyroid carcinoma. An unusually high prevalence of ras mutations. Am J Clin Pathol. PMID 12866375
- Bos JL (1988) The ras gene family and human carcinogenesis. Mutat Res. PMID 3283542
- Krishna M et al. (2008) The complexity of mitogen-activated protein kinases (MAPKs) made simple. Cell Mol Life Sci. PMID 18668205
- Rapp UR et al. (1983) Structure and biological activity of v-raf, a unique oncogene transduced by a retrovirus. Proc Natl Acad Sci U S A. PMID 6308607
- Lavoie H et al. (2015) Regulation of RAF protein kinases in ERK signalling. Nat Rev Mol Cell Biol. PMID 25907612
- Prior IA et al. (2012) Ras trafficking, localization and compartmentalized signalling. Semin Cell Dev Biol. PMID 21924373
- Esapa CT et al. (1999) Prevalence of Ras mutations in thyroid neoplasia. Clin Endocrinol (Oxf). PMID 10468914
- Vitagliano D et al. (2006) Thyroid targeting of the N-ras(Gln61Lys) oncogene in transgenic mice results in follicular tumors that progress to poorly differentiated carcinomas. Oncogene. PMID 16785999
- Lavoie H et al. (2018) MEK drives BRAF activation through allosteric control of KSR proteins. Nature. PMID 29433126
- Ikawa S et al. (1988) B-raf, a new member of the raf family, is activated by DNA rearrangement. Mol Cell Biol. PMID 3043188
- Melo M et al. (2017) TERT, BRAF, and NRAS in Primary Thyroid Cancer and Metastatic Disease. J Clin Endocrinol Metab. PMID 28323937
- Dougherty MK et al. (2005) Regulation of Raf-1 by direct feedback phosphorylation. Mol Cell. PMID 15664191
- Gupta S et al. (2007) Binding of ras to phosphoinositide 3-kinase p110alpha is required for ras-driven tumorigenesis in mice. Cell. PMID 17540175
- Prior IA et al. (2012) A comprehensive survey of Ras mutations in cancer. Cancer Res. PMID 22589270
- Mitsutake N et al. (2005) Conditional BRAFV600E expression induces DNA synthesis, apoptosis, dedifferentiation, and chromosomal instability in thyroid PCCL3 cells. Cancer Res. PMID 15781663
- Shaul YD et al. (2007) The MEK/ERK cascade: from signaling specificity to diverse functions. Biochim Biophys Acta. PMID 17112607
- Landa I et al. (2016) Genomic and transcriptomic hallmarks of poorly differentiated and anaplastic thyroid cancers. J Clin Invest. PMID 26878173
- Walsh AB et al. (2001) Differential activation of the Rac pathway by Ha-Ras and K-Ras. J Biol Chem. PMID 11278702
- Saavedra HI et al. (2000) The RAS oncogene induces genomic instability in thyroid PCCL3 cells via the MAPK pathway. Oncogene. PMID 10951588